Organism: Sus scrofa

Inferred computationally, by protein orthology, from the curated human pathway; names of forms and residue numbers follow that pathway's proteins.

Steps, following the curated links (steps without a link are placed after those that make their inputs):

1. HSP40s activate intrinsic ATPase activity of HSP70s in the nucleoplasm
Reaction: H2O + Hikeshi:HSP70s:ATP -> HSP70s:ADP + Pi + HIKESHI
Takes place in: nucleoplasm
Catalyst: DNAJB1,B6,C2,C7, ATPase activator activity
Where:
  Hikeshi:HSP70s:ATP = complex of HSP70s:ATP, HIKESHI
  HSP70s:ATP = any of HSPA1A:ATP, HSPA12A:ATP, HSPA12B:ATP, HSPA13:ATP, HSPA14:ATP, HSPA1L:ATP, HSPA4:ATP, HSPA4L:ATP, HSPA5:ATP, HSPA6:ATP, HSPA7:ATP, HSPA8:ATP, HSPA9:ATP
  HSPA1A:ATP = complex of Homologues of HSPA1A, ATP
  Homologues of HSPA1A = any of HSPA1A (HSPA1B)
  HSPA12A:ATP = complex of ATP, HSPA12A
  HSPA12B:ATP = complex of ATP, HSPA12B
  HSPA13:ATP = complex of ATP, HSPA13
  HSPA14:ATP = complex of ATP, HSPA14
  HSPA1L:ATP = complex of ATP, HSPA1L
  HSPA4:ATP = complex of HSPA4, ATP
  HSPA4L:ATP = complex of ATP, HSPA4L
  HSPA5:ATP = complex of ATP, HSPA5
  HSPA6:ATP = complex of ATP, HSPA6(1-643)
  HSPA7:ATP = complex of ATP, HSPA6(1-367)
  HSPA8:ATP = complex of ATP, HSPA8
  HSPA9:ATP = complex of ATP, HSPA9
  HSP70s:ADP = any of HSPA1A:ADP, HSPA12A:ADP, HSPA12B:ADP, HSPA13:ADP, HSPA14:ADP, HSPA1L:ADP, HSPA4:ADP, HSPA4L:ADP, HSPA5:ADP, HSPA6:ADP, HSPA7:ADP, HSPA8:ADP, HSPA9:ADP
  HSPA1A:ADP = complex of Homologues of HSPA1A, ADP
  HSPA12A:ADP = complex of ADP, HSPA12A
  HSPA12B:ADP = complex of ADP, HSPA12B
  HSPA13:ADP = complex of ADP, HSPA13
  HSPA14:ADP = complex of ADP, HSPA14
  HSPA1L:ADP = complex of ADP, HSPA1L
  HSPA4:ADP = complex of HSPA4, ADP
  HSPA4L:ADP = complex of ADP, HSPA4L
  HSPA5:ADP = complex of ADP, HSPA5
  HSPA6:ADP = complex of ADP, HSPA6(1-643)
  HSPA7:ADP = complex of ADP, HSPA6(1-367)
  HSPA8:ADP = complex of ADP, HSPA8
  HSPA9:ADP = complex of ADP, HSPA9
  DNAJB1,B6,C2,C7 = any of DNAJB1, DNAJB6, DNAJC2
PMID: 1586970

2. HSP110s exchange ATP for ADP on HSP70s:ADP
Reaction: ATP + HSP70s:ADP -> ADP + HSP70s:ATP
Takes place in: cytosol
Catalyst: HSP70 NEFs, adenyl-nucleotide exchange factor activity
Negative regulators: ST13 tetramer
Where:
  HSP70 NEFs = any of HSPH1, BAG1-5
  BAG1-5 = any of BAG1, BAG2, F1S415, BAG4, BAG5
  ST13 tetramer = complex of 4 ST13
PMID: 9873016, 9305631, 18550409, 7585962, 8721986
Followed by: step 5

3. Hikeshi binds HSP70s:ATP
Reaction: HIKESHI + HSP70s:ATP -> Hikeshi:HSP70s:ATP
Takes place in: cytosol
PMID: 22541429

4. NPC transports Hikeshi:HSP70s:ATP from cytosol to nucleoplasm
Reaction: Hikeshi:HSP70s:ATP [cytosol] -> Hikeshi:HSP70s:ATP [nucleoplasm]
Catalyst: Nuclear Pore Complex (NPC) [nuclear envelope], structural constituent of nuclear pore
Where:
  Nuclear Pore Complex (NPC) = complex of 8 NUP98-4, 32 NDC1, 8 NUP214, 8 RANBP2 (RGPD4), 32 Nup62 Complex, 16 SEH1L-2, 48 RAE1, 32 Nup93 complex, 8 AAAS(1-546), 32 Nup107-160 complex, 32 NUP50, 16 NUP42, 16 NUP188, 8 NUP153, 32 NUP88, 16 NUP210, 16 POM121, 16 TPR
  Nup62 Complex = complex of NUP54, NUP58-1, NUP62
  Nup93 complex = complex of NUP93, NUP205, NUP35, NUP155
  Nup107-160 complex = complex of NUP160, NUP85, NUP133, NUP98-5, NUP37, NUP43, SEC13, NUP107, SEH1L-1
  POM121 = any of Homologues of POM121, POM121C(1-1229)
  Homologues of POM121 = any of POM121C(1-1249), NPAP1, A0A8W4F7V8, A0A8W4FF30, LOC110258677, A0A8W4FJ50, LOC100627016, F1SRM6
PMID: 22541429

5. HSP40s activate intrinsic ATPase activity of HSP70s in the cytosol
Reaction: H2O + HSP70s:ATP -> Pi + HSP70s:ADP
Takes place in: cytosol
Catalyst: DNAJB1,B6,C2,C7, ATPase activator activity
PMID: 1754405, 9920933, 1586970, 10954706, 12974469, 12853476, 15802566

6. Constitutive phosphorylation by GSK3
Reaction: HSF1 + ATP -> ADP + phospho-HSF1 {O-phospho-L-serine at 303}
Takes place in: cytosol
Catalyst: GSK3B, protein serine/threonine kinase activity (EC 2.7.11.-)
PMID: 8946918, 12917326, 8940068, 9660838, 12665592, 9121459, 15364926, 21253609
Followed by: step 8

7. Constitutive phosphorylation by pERK1/2
Reaction: HSF1 + ATP -> ADP + phospho-HSF1 {O-phospho-L-serine at 307}
Takes place in: cytosol
Catalyst: p-ERK dimer, protein serine/threonine kinase activity (EC 2.7.11.-)
Where:
  p-ERK dimer = any of p-T202, Y204 MAPK3 dimer, p-T185,Y187 MAPK1 dimer
  p-T202, Y204 MAPK3 dimer = complex of 2 p-T202,Y204-MAPK3
  p-T202,Y204-MAPK3: with O-phospho-L-threonine at 202, O4'-phospho-L-tyrosine at 204
  p-T185,Y187 MAPK1 dimer = complex of 2 p-T185,Y187-MAPK1
  p-T185,Y187-MAPK1: with O-phospho-L-threonine at 185, O4'-phospho-L-tyrosine at 187
PMID: 8946918, 12917326, 8940068, 9121459, 15364926
Followed by: step 8

8. p-S303,307-HSF1 binds YWHAE (14-3-3)
Reaction: YWHAE dimer + phospho-HSF1 {O-phospho-L-serine at 307, O-phospho-L-serine at 303} -> p-S303,307-HSF1:YWHAE
Takes place in: cytosol
Where:
  YWHAE dimer = complex of 2 YWHAE
  p-S303,307-HSF1:YWHAE = complex of YWHAE dimer, phospho-HSF1 {O-phospho-L-serine at 307, O-phospho-L-serine at 303}
PMID: 12917326, 15364926

9. SIRT1 binds to HSF1
Reaction: SIRT1 + HSP70:DNAJB1:Ac-K80-HSF1 trimer:target gene -> SIRT1:HSP70:DNAJB1:Ac-K80-HSF1:target gene
Takes place in: nucleoplasm
Activated by: RPS19BP1
Where:
  HSP70:DNAJB1:Ac-K80-HSF1 trimer:target gene = complex of Ac-K80-HSF1 trimer, Ghost homologue of HSF1 target gene, HSP70:DNAJB1
  Ac-K80-HSF1 trimer = complex of 3 Ac-K80-hC36,103-HSF1
  Ac-K80-hC36,103-HSF1: with L-cystine (cross-link) at 103, L-cystine (cross-link) at 36, N6-acetyl-L-lysine at 80
  HSP70:DNAJB1 = complex of HSPA (HSP70) proteins, DNAJB1 dimer
  HSPA (HSP70) proteins = any of Homologues of HSPA1A, HSPA8, HSPA1L
  DNAJB1 dimer = complex of 2 DNAJB1
  SIRT1:HSP70:DNAJB1:Ac-K80-HSF1:target gene = complex of HSP70:DNAJB1:Ac-K80-HSF1 trimer:target gene, SIRT1
PMID: 19229036, 23349863
Followed by: step 10

10. SIRT1 deacetylates HSF1
Reaction: H2O + SIRT1:HSP70:DNAJB1:Ac-K80-HSF1:target gene + NAD -> 2'-O-acetyl-ADP-ribose + SIRT1 + NAM + HSP70:DNAJB1:HSF1 trimer:target gene
Takes place in: nucleoplasm
Catalyst: SIRT1:HSP70:DNAJB1:Ac-K80-HSF1:target gene, NAD-dependent protein lysine deacetylase activity (active unit: SIRT1) (EC 2.3.1.286)
Where:
  2'-O-acetyl-ADP-ribose = 2''-O-acetyl-ADP-D-ribose(2-)
  NAM = nicotinamide
  HSP70:DNAJB1:HSF1 trimer:target gene = complex of HSF1 trimer:target gene, HSP70:DNAJB1
  HSF1 trimer:target gene = complex of Ghost homologue of HSF1 target gene, HSF1 trimer
  HSF1 trimer = complex of 3 hC36,103-HSF1
  hC36,103-HSF1: with L-cystine (cross-link) at 103, L-cystine (cross-link) at 36
PMID: 19914676, 11747420, 19229036, 11095969, 23349863

11. RPA1 binds HSF1
Reaction: RPA heterotrimer + HSF1 trimer -> HSF1:RPA
Takes place in: nucleoplasm
Where:
  RPA heterotrimer = complex of RPA2, RPA1, RPA3
  HSF1:RPA = complex of RPA heterotrimer, HSF1 trimer
PMID: 22940245
Follows, from another pathway: Trimerization of HSF1 in the nucleus

12. MAPKAPK2 phosphorylates HSF1
Reaction: HSF1 + ATP -> ADP + phospho-HSF1 {O-phospho-L-serine at 121}
Takes place in: cytosol
Catalyst: MAPKAPK2, protein serine/threonine kinase activity (EC 2.7.11.-)
PMID: 16278218

Participating genes (70): A0A8W4F7V8, A0A8W4FF30, A0A8W4FJ50, AAAS, BAG1, BAG2, BAG4, BAG5, DNAJB1, DNAJB6, DNAJC2, F1S415, F1SRM6, GSK3B, HIKESHI, HSF1, HSPA12A, HSPA12B, HSPA13, HSPA14, HSPA1B, HSPA1L, HSPA4, HSPA4L, HSPA5, HSPA6, HSPA8, HSPA9, HSPH1, LOC100627016, LOC110258677, MAPK1, MAPK3, MAPKAPK2, NDC1, NPAP1, NUP107, NUP133, NUP153, NUP155, NUP160, NUP188, NUP205, NUP210, NUP214, NUP35, NUP37, NUP42, NUP43, NUP50, NUP54, NUP58, NUP62, NUP85, NUP88, NUP93, NUP98, POM121C, RAE1, RGPD4, RPA1, RPA2, RPA3, RPS19BP1, SEC13, SEH1L, SIRT1, ST13, TPR, YWHAE

These steps make up the pathway: Regulation of HSF1-mediated heat shock response
Reactome R-SSC-3371453; GO: regulation of cellular response to heat (GO:1900034)

Parent pathway: Cellular response to heat stress

PMID: 7623826